A KEGG organism pathway
Organism: Vibrio cyclitrophicus (Prokaryotes > Bacteria > other Gammaproteobacteria > Vibrio)
Derived from the reference map by orthology, which does not show that the pathway is active here.

[Reactions]
* Benzoyl phosphate => Benzoate. Benzoyl phosphate + H2O <=> Benzoate + Orthophosphate (R01421, EC 3.6.1.7). Catalysed by acylphosphatase: FAZ90_07050.
* Phenol => 4-Hydroxybenzoate. 4-Hydroxybenzoate <=> Phenol + CO2 (R01238, EC 4.1.1.61). Catalysed by flavin prenyltransferase: FAZ90_01755.

This pathway is Aminobenzoate degradation - Vibrio cyclitrophicus.
KEGG pathway vcc00627
Class: Metabolism > Xenobiotics biodegradation and metabolism
